COX6B2
Organism: Homo sapiens
Evidence: text mining, prediction, high-throughput screens or automatic expansion of pathway diagrams; not curated as such by hand
Identifier: Q6YFQ2
Protein name: Cytochrome c oxidase subunit 6B2

Text-mined or predicted regulation:
1. Transcription factors without a cited paper, each regulates transcription of COX6B2: EGR1 [PAZAR, DoRothEA confidence D]

Intercellular roles and location: intracellular